Riboflavin metabolism in unclassified Alistipes (metagenomic species pangenome msp_0326)
Subsystem of Gut microbiome atlas model msp_0326, a genome-scale metabolic model of unclassified Alistipes (metagenomic species pangenome msp_0326). It holds 9 reactions.
The model file names no subsystems; reactions are grouped by the subsystem or pathway that their identifiers have in BiGG, VMH, KEGG or MetaCyc, so a group may be only a fragment of its pathway.

1. GTP 7,8-8,9-dihydrolase (pyrophosphate-forming), EC 3.5.4.25
   3 H2O + GTP → PPi + Formate + H+ + 2,5-Diamino-6-(5'-phosphoribosylamino)-4-pyrimidineone  (cytosol)

2. pyrimidine phosphatase, EC 3.1.3.-
   H2O + 5-Amino-6--5-phosphoribitylaminouracil → Phosphate + H+ + 4--1-D-Ribitylamino-5-aminouracil  (cytosol)

3. 6,7-Dimethyl-8-(1-D-ribityl)lumazine:6,7-dimethyl-8-(1-D-ribityl), EC 2.5.1.9
   4--1-D-Ribitylamino-5-aminouracil + 3-4-dihydroxy-2-butanone4-phosphate ⇌ 2 H2O + Phosphate + H+ + 6-7-Dimethyl-8--1-D-ribityllumazine  (cytosol)

4. 6,7-Dimethyl-8-(1-D-ribityl)lumazine:6,7-dimethyl-8-(1-D-ribityl), EC 2.5.1.9
   2 6-7-Dimethyl-8--1-D-ribityllumazine → Riboflavin + 4--1-D-Ribitylamino-5-aminouracil  (cytosol)

5. ATP:riboflavin 5'-phosphotransferase, EC 2.7.1.26
   ATP + Riboflavin → ADP + FMN  (cytosol)

6. FAD nucleotidohydrolase, EC 3.6.1.9, 3.6.1.18
   AMP + FMN → H2O + FAD  (cytosol)

7. ATP:FMN adenylyltransferase, EC 2.7.7.2
   ATP + FMN → PPi + FAD  (cytosol)

8. Riboflavin-5-phosphate phosphohydrolase (acid optimum), EC 3.1.3.2
   H2O + FMN → Phosphate + H+ + Riboflavin  (cytosol)

9. 3,4-Dihydroxy-2-butanone 4-phosphate synthase, EC 4.1.99.12
   D-Ribulose5-phosphate → Formate + H+ + 3-4-dihydroxy-2-butanone4-phosphate  (cytosol)